VIP
Organism: Pan troglodytes

Receptors in cell-cell communication lists:
- ADCYAP1R1: listed by ConnectomeDB2025; inferred from the human pair; PMID 10583729, 8146174
- NPR3: listed by ConnectomeDB2025; inferred from the human pair; PMID 16723209
- SCTR: listed by ConnectomeDB2025; inferred from the human pair; PMID 1646711
- VIPR1: listed by ConnectomeDB2025; inferred from the human pair; PMID 10801840, 11027527, 11931347, 15247290, 16930633, 8074647, 8390245, 8791009, 9152366, 9437714, 9454823, 9726637, 9928018
- VIPR2: listed by ConnectomeDB2025; inferred from the human pair; PMID 10570056, 10801840, 11931347, 16930633, 9152366, 9437714, 9454823, 9726637, 9928018